Organism: Beta vulgaris subsp. vulgaris
Source: MapMan bin assignment (MapMan store resource 534)

Genes assigned to this bin (1):
- bv2_040150_zfnx

MapMan bin: Cell division > DNA replication > elongation > DNA-tracking platform > PCNA sliding clamp loader complex > component RFC4
Identifier: 13.1.3.4.2.4
Parent bin: Cell division > DNA replication > elongation > DNA-tracking platform > PCNA sliding clamp loader complex
